EMBL GEMs Acidihalobacter prosperus F5: Murein Biosynthesis
Organism: Acidihalobacter prosperus F5
11 reactions and 8 genes.
The model file names no subsystems; reactions are grouped by the subsystem or pathway that their identifiers have in BiGG, VMH, KEGG or MetaCyc, so a group may be only a fragment of its pathway.

1. Murein D,D-carboxypeptidase (murein5p3p) (periplasm), EC 3.4.16.4
   H2O + Two linked disacharide pentapeptide and tripeptide murein units (uncrosslinked, middle of chain) -> D-Alanine + Two linked disacharide tetrapeptide and tripeptide murein units (uncrosslinked, middle of chain)  (periplasm)
   Genes: WP_083251316.1 or WP_083251396.1

2. Murein polymerizing transglycosylase
   2 Undecaprenyl-diphospho-N-acetylmuramoyl-(N-acetylglucosamine)-L-ala-D-glu-meso-2,6-diaminopimeloyl-D-ala-D-ala [cytosol] -> 2 H+ [cytosol] + 2 Undecaprenyl diphosphate [cytosol] + Two linked disacharide pentapeptide murein units (uncrosslinked, middle of chain) [periplasm]
   Genes: WP_070077163.1 or WP_070078044.1 or WP_083251535.1 or (WP_070077163.1 and WP_070080175.1) or (WP_070078044.1 and WP_070080175.1)

3. Murein crosslinking transpeptidase 1A:(A2pm->D-ala) (periplasm)
   Two linked disacharide pentapeptide murein units (uncrosslinked, middle of chain) -> D-Alanine + Two disacharide linked murein units, pentapeptide crosslinked tetrapeptide (A2pm->D-ala) (middle of chain)  (periplasm)
   Genes: WP_070077163.1 or WP_070078044.1 or WP_070079163.1 or WP_070079365.1

4. Murein D,D-carboxypeptidase (murein5px4p) (periplasm), EC 3.4.16.4
   H2O + Two disacharide linked murein units, pentapeptide crosslinked tetrapeptide (A2pm->D-ala) (middle of chain) -> D-Alanine + Two disacharide linked murein units, tetrapeptide corsslinked tetrapeptide (A2pm->D-ala) (middle of chain)  (periplasm)
   Genes: WP_083251316.1 or WP_083251396.1

5. Murein crosslinking transpeptidase 1B:(A2pm->A2pm) (periplasm)
   Two linked disacharide pentapeptide murein units (uncrosslinked, middle of chain) -> D-Alanyl-D-alanine + Two disacharide linked murein units, pentapeptide corsslinked tripeptide (A2pm->A2pm) (middle of chain)  (periplasm)
   Genes: WP_070077163.1 or WP_070078044.1

6. Murein L,D-carboxypeptidase (murein5px3p) (periplasm), EC 3.4.17.13
   H2O + Two disacharide linked murein units, pentapeptide corsslinked tripeptide (A2pm->A2pm) (middle of chain) -> D-Alanyl-D-alanine + Two disacharide linked murein units, tripeptide crosslinked tripeptide (A2pm->A2pm) (middle of chain)  (periplasm)

7. Murein D,D-carboxypeptidase (murein5p5p) (periplasm), EC 3.4.16.4
   H2O + Two linked disacharide pentapeptide murein units (uncrosslinked, middle of chain) -> D-Alanine + Two linked disacharide pentapeptide and tetrapeptide murein units (uncrosslinked, middle of chain)  (periplasm)
   Genes: WP_083251316.1 or WP_083251396.1

8. Murein D,D-carboxypeptidase (murein5p4p) (periplasm), EC 3.4.16.4
   H2O + Two linked disacharide pentapeptide and tetrapeptide murein units (uncrosslinked, middle of chain) -> D-Alanine + Two linked disacharide tetrapeptide murein units (uncrosslinked, middle of chain)  (periplasm)
   Genes: WP_083251316.1 or WP_083251396.1

9. Murein polymerizing transglycosylase 2 (three linked units)
   Undecaprenyl-diphospho-N-acetylmuramoyl-(N-acetylglucosamine)-L-ala-D-glu-meso-2,6-diaminopimeloyl-D-ala-D-ala [cytosol] + Two linked disacharide pentapeptide murein units (uncrosslinked, middle of chain) [periplasm] -> H+ [cytosol] + Undecaprenyl diphosphate [cytosol] + Three linked disacharide pentapeptide murein units (uncrosslinked, middle of chain) [periplasm]
   Genes: WP_070077163.1 or WP_070078044.1 or (WP_070077163.1 and WP_070080175.1) or (WP_070078044.1 and WP_070080175.1)

10. Murein crosslinking transpeptidase 1A:(A2pm->D-ala) (periplasm)
   Three linked disacharide pentapeptide murein units (uncrosslinked, middle of chain) -> 2 D-Alanine + Three disacharide linked murein units (pentapeptide crosslinked tetrapeptide (A2pm->D-ala) tetrapeptide corsslinked tetrapeptide (A2pm->D-ala)) (middle of chain)  (periplasm)
   Genes: WP_070077163.1 or WP_070078044.1 or WP_070079163.1 or WP_070079365.1

11. Murein D,D-carboxypeptidase (murein5px4px4p) (periplasm), EC 3.4.16.4
   H2O + Three disacharide linked murein units (pentapeptide crosslinked tetrapeptide (A2pm->D-ala) tetrapeptide corsslinked tetrapeptide (A2pm->D-ala)) (middle of chain) -> D-Alanine + Three disacharide linked murein units (tetrapeptide crosslinked tetrapeptide (A2pm->D-ala) & tetrapeptide corsslinked tetrapeptide (A2pm->D-ala)) (middle of chain)  (periplasm)
   Genes: WP_083251316.1 or WP_083251396.1

Genes: WP_070077163.1, WP_070078044.1, WP_070079163.1, WP_070079365.1, WP_083251316.1, WP_083251396.1, WP_083251535.1, WP_070080175.1